Glycine biosynthesis in Ureibacillus yapensis

Class: Amino-acid biosynthesis. Proteins placed by automatic annotation (unreviewed entries).

Sub-pathway: glycine from L-serine
Step 1 of 1: glycine hydroxymethyltransferase (EC 2.1.2.1). Genes: glyA (D1B33_03940, A0A396SI80), glyA (D1B33_09140, A0A396SLU9)
  (6R)-5,10-methylene-5,6,7,8-tetrahydrofolate + glycine + H2O = (6S)-5,6,7,8-tetrahydrofolate + L-serine [RHEA:15481]
